MapMan bin: External stimuli response > pathogen > effector-triggered immunity (ETI) network > R-type immune receptor (ZAR1)
Species: Solanum lycopersicum
Database: MapMan bin assignment (MapMan store resource 539)
Identifier: 26.9.2.9
Parent bin: External stimuli response > pathogen > effector-triggered immunity (ETI) network

Genes assigned to this bin (3):
- Solyc07g053020
- LOC101267186 (disease resistance RPP13-like protein 4)
- Solyc07g053010
